ATP-binding cassette sub-family D (ATP-binding cassette sub-family D member 2, Abcd2, UniProt Q9QY44)

Organism: Rattus norvegicus

Function
Probable transporter.

Transport
Phytanoyl-CoA: Cytoplasm => Peroxisome (Active); transporter in Peroxisome Membrane
Phytanoyl-CoA: Peroxisome => Cytosol; transporter in Peroxisome Membrane
Tetracosanoyl-CoA  : Cytosol => Peroxisome; transporter in Peroxisome
Hexacosanoyl-CoA : Cytosol => Peroxisome; transporter in Peroxisome